Organism: Sorghum bicolor
Source: MapMan bin assignment (PLAZA 5.0)

Plant sterol pathway (35):
LOC110431358 LOC8054926 LOC8056247 LOC8057107 LOC8057407 LOC8059782 LOC8061354 LOC8062049 LOC8062644 LOC8062646 LOC8062647 LOC8062648 LOC8062649 LOC8064404 LOC8064726 LOC8071249 LOC8071275 LOC8071833 LOC8072372 LOC8074834 LOC8078421 LOC8079522 LOC8081208 LOC8081764 LOC8083151
LOC8084212 LOC8084478 LOC8085050 LOC8085052 LOC8085054 Sobic.001G046600 Sobic.003G106400 Sobic.003G106600 Sobic.005G161700 Sobic.005G166800

C4-demethylation complex (23):
- LOC110431777 (3beta-hydroxysteroid-dehydrogenase/decarboxylase-like)
- LOC110431804 (3beta-hydroxysteroid-dehydrogenase/decarboxylase-like)
- LOC8054561 (NADPH-dependent aldehyde reductase-like protein, chloroplastic)
- LOC8059284 (NADPH-dependent aldehyde reductase-like protein, chloroplastic)
- LOC8059285 (NADPH-dependent aldehyde reductase-like protein, chloroplastic)
- LOC8059286 (NADPH-dependent aldehyde reductase-like protein, chloroplastic)
- LOC8061435 (methylsterol monooxygenase 2-2)
- LOC8062847 (methylsterol monooxygenase 1-1)
- LOC8063889 (3beta-hydroxysteroid-dehydrogenase/decarboxylase)
- LOC8069599 (methylsterol monooxygenase 1-1)
- LOC8070046 (NADPH-dependent aldehyde reductase-like protein, chloroplastic)
- LOC8071163 (methylsterol monooxygenase 1-1)
- LOC8071216 (ergosterol biosynthetic protein 28)
- LOC8071528 (ergosterol biosynthetic protein 28)
- LOC8076673 (methylsterol monooxygenase 1-2)
- LOC8077068 (3beta-hydroxysteroid-dehydrogenase/decarboxylase)
- LOC8077069 (3beta-hydroxysteroid-dehydrogenase/decarboxylase)
- LOC8077070 (3beta-hydroxysteroid-dehydrogenase/decarboxylase)
- LOC8077071 (3beta-hydroxysteroid-dehydrogenase/decarboxylase)
- LOC8077107 (3beta-hydroxysteroid-dehydrogenase/decarboxylase)
- LOC8081173 (NADPH-dependent aldehyde reductase-like protein, chloroplastic)
- LOC8082737 (NADPH-dependent aldehyde reductase-like protein, chloroplastic)
- Sobic.001G343601

Glycosylation (3):
- LOC110436312 (sterol 3-beta-glucosyltransferase UGT80A2-like)
- LOC8057934 (sterol 3-beta-glucosyltransferase UGT80A2)
- LOC8060977 (sterol 3-beta-glucosyltransferase UGT80B1)

Esterification (7):
- LOC8058247 (probable long-chain-alcohol O-fatty-acyltransferase 5)
- LOC8058430 (probable long-chain-alcohol O-fatty-acyltransferase 5)
- LOC8067931 (probable long-chain-alcohol O-fatty-acyltransferase 1)
- LOC8069421 (probable long-chain-alcohol O-fatty-acyltransferase 5)
- LOC8073670 (probable long-chain-alcohol O-fatty-acyltransferase 5)
- LOC8084698 (phospholipid--sterol O-acyltransferase)
- LOC8085723 (probable long-chain-alcohol O-fatty-acyltransferase 4)

Homeostasis (1):
- LOC8057205 (uncharacterized LOC8057205)

MapMan bin: Lipid metabolism > phytosterol biosynthesis
Identifier: 5.5
Parent bin: Lipid metabolism
Child terms with annotated genes: Lipid metabolism > phytosterol biosynthesis > plant sterol pathway (35); Lipid metabolism > phytosterol biosynthesis > phytosterol C4-demethylation complex (23); Lipid metabolism > phytosterol biosynthesis > phytosterol glycosylation (3); Lipid metabolism > phytosterol biosynthesis > phytosterol esterification (7); Lipid metabolism > phytosterol biosynthesis > phytosterol homeostasis (1)
